Pathway: Terpenoid backbone biosynthesis - Francisella orientalis Toba 04
KEGG pathway fna00900
Organism: Francisella orientalis Toba 04 (Prokaryotes > Bacteria > other Gammaproteobacteria > Francisella)
Derived from the reference map by orthology, which does not show that the pathway is active here.
Class: Metabolism > Metabolism of terpenoids and polyketides

Terpenoids, also known as isoprenoids, are a large class of natural products consisting of isoprene (C5) units. There are two biosynthetic pathways, the mevalonate pathway and the non-mevalonate pathway or the MEP/DOXP pathway, for the terpenoid building blocks: isopentenyl diphosphate (IPP) and dimethylallyl diphosphate (DMAPP). The action of prenyltransferases then generates higher-order building blocks: geranyl diphosphate (GPP), farsenyl diphosphate (FPP), and geranylgeranyl diphosphate (GGPP), which are the precursors of monoterpenoids (C10), sesquiterpenoids (C15), and diterpenoids (C20), respectively. Condensation of these building blocks gives rise to the precursors of sterols (C30) and carotenoids (C40). The MEP/DOXP pathway is absent in higher animals and fungi, but in green plants the MEP/DOXP and mevalonate pathways co-exist in separate cellular compartments. The MEP/DOXP pathway, operating in the plastids, is responsible for the formation of essential oil monoterpenes and linalyl acetate, some sesquiterpenes, diterpenes, and carotenoids and phytol. The mevalonate pathway, operating in the cytosol, gives rise to triterpenes, sterols, and most sesquiterpenes.

C5 isoprenoid biosynthesis, non-mevalonate pathway (module M00096, partly present)
1. D-Glyceraldehyde 3-phosphate + Pyruvate <=> 1-Deoxy-D-xylulose 5-phosphate. Pyruvate + D-Glyceraldehyde 3-phosphate <=> 1-Deoxy-D-xylulose 5-phosphate + CO2 (R05636, EC 2.2.1.7). Catalysed by 1-deoxy-D-xylulose-5-phosphate synthase: OOM_0952.
2. 1-Deoxy-D-xylulose 5-phosphate => 2-C-Methyl-D-erythritol 4-phosphate. 2-C-Methyl-D-erythritol 4-phosphate + NADP+ <=> 1-Deoxy-D-xylulose 5-phosphate + NADPH + H+ (R05688, EC 1.1.1.267). Catalysed by 1-deoxy-D-xylulose-5-phosphate reductoisomerase: OOM_0741.
3. 2-C-Methyl-D-erythritol 4-phosphate => 4-(Cytidine 5'-diphospho)-2-C-methyl-D-erythritol. 2-C-Methyl-D-erythritol 4-phosphate + CTP <=> 4-(Cytidine 5'-diphospho)-2-C-methyl-D-erythritol + Diphosphate (R05633, EC 2.7.7.60). Catalysed by 2-C-methyl-D-erythritol 4-phosphate cytidylyltransferase: OOM_1198.
4. 4-(Cytidine 5'-diphospho)-2-C-methyl-D-erythritol => 2-Phospho-4-(cytidine 5'-diphospho)-2-C-methyl-D-erythritol. 4-(Cytidine 5'-diphospho)-2-C-methyl-D-erythritol + ATP <=> 2-Phospho-4-(cytidine 5'-diphospho)-2-C-methyl-D-erythritol + ADP (R05634, EC 2.7.1.148). Catalysed by 4-diphosphocytidyl-2-C-methyl-D-erythritol kinase: OOM_0125.
5. 2-Phospho-4-(cytidine 5'-diphospho)-2-C-methyl-D-erythritol => 2-C-Methyl-D-erythritol 2,4-cyclodiphosphate. 2-Phospho-4-(cytidine 5'-diphospho)-2-C-methyl-D-erythritol <=> 2-C-Methyl-D-erythritol 2,4-cyclodiphosphate + CMP (R05637, EC 4.6.1.12). Catalysed by 2-C-methyl-D-erythritol 2,4-cyclodiphosphate synthase: OOM_1293.
6. 2-C-Methyl-D-erythritol 2,4-cyclodiphosphate => 1-Hydroxy-2-methyl-2-butenyl 4-diphosphate. 2-C-Methyl-D-erythritol 2,4-cyclodiphosphate + 2 Reduced ferredoxin <=> 1-Hydroxy-2-methyl-2-butenyl 4-diphosphate + H2O + 2 Oxidized ferredoxin (R08689, EC 1.17.7.1). Catalysed by (E)-4-hydroxy-3-methylbut-2-enyl-diphosphate synthase: OOM_1698. Alternatively: 1-Hydroxy-2-methyl-2-butenyl 4-diphosphate + H2O + Oxidized flavodoxin <=> 2-C-Methyl-D-erythritol 2,4-cyclodiphosphate + Reduced flavodoxin (R10859, EC 1.17.7.3). Catalysed by (E)-4-hydroxy-3-methylbut-2-enyl-diphosphate synthase: OOM_1698.
7. 1-Hydroxy-2-methyl-2-butenyl 4-diphosphate => Isopentenyl diphosphate. 1-Hydroxy-2-methyl-2-butenyl 4-diphosphate + 2 Reduced ferredoxin + 2 H+ <=> Isopentenyl diphosphate + 2 Oxidized ferredoxin + H2O (R05884, EC 1.17.7.4). Catalysed by 4-hydroxy-3-methylbut-2-en-1-yl diphosphate reductase: OOM_0331.
8. Isopentenyl diphosphate <=> Dimethylallyl diphosphate. Reaction R01123. No gene is listed for this step.

C10-C20 isoprenoid biosynthesis, bacteria (module M00364, partly present)
1. Dimethylallyl diphosphate + Isopentenyl diphosphate => Geranyl diphosphate. Dimethylallyl diphosphate + Isopentenyl diphosphate <=> Diphosphate + Geranyl diphosphate (R01658, EC 2.5.1.1). Catalysed by farnesyl diphosphate synthase: OOM_0756.
2. Geranyl diphosphate + Isopentenyl diphosphate => trans,trans-Farnesyl diphosphate. Geranyl diphosphate + Isopentenyl diphosphate <=> Diphosphate + trans,trans-Farnesyl diphosphate (R02003, EC 2.5.1.10). Catalysed by farnesyl diphosphate synthase: OOM_0756.
3. trans,trans-Farnesyl diphosphate + Isopentenyl diphosphate => Geranylgeranyl diphosphate. Reaction R02061. No gene is listed for this step.

Further reactions
* 1-Hydroxy-2-methyl-2-butenyl 4-diphosphate => Dimethylallyl diphosphate. Dimethylallyl diphosphate + 2 Oxidized ferredoxin + H2O <=> 1-Hydroxy-2-methyl-2-butenyl 4-diphosphate + 2 Reduced ferredoxin + 2 H+ (R08210, EC 1.17.7.4). Catalysed by 4-hydroxy-3-methylbut-2-en-1-yl diphosphate reductase: OOM_0331.
* trans,trans-Farnesyl diphosphate => di-trans,poly-cis-Undecaprenyl diphosphate. trans,trans-Farnesyl diphosphate + 8 Isopentenyl diphosphate <=> di-trans,poly-cis-Undecaprenyl diphosphate + 8 Diphosphate (R06447, EC 2.5.1.31). Catalysed by undecaprenyl diphosphate synthase: OOM_0213.
* trans,trans-Farnesyl diphosphate => all-trans-Octaprenyl diphosphate. trans,trans-Farnesyl diphosphate + 5 Isopentenyl diphosphate <=> all-trans-Octaprenyl diphosphate + 5 Diphosphate (R09248, EC 2.5.1.90). Catalysed by octaprenyl-diphosphate synthase: OOM_0974.

Compounds on the reference map, across all species
Pyruvate; Acetyl-CoA; D-Glyceraldehyde 3-phosphate; Isopentenyl diphosphate; Dimethylallyl diphosphate; Acetoacetyl-CoA; Geranyl diphosphate; Geranylgeranyl diphosphate; (S)-3-Hydroxy-3-methylglutaryl-CoA; (R)-Mevalonate; trans,trans-Farnesyl diphosphate; (R)-5-Phosphomevalonate; (2E,6E)-Farnesol; (R)-5-Diphosphomevalonate; all-trans-Hexaprenyl diphosphate; cis-1,4-Polyisoprene; 2-trans,6-trans-Farnesal; all-trans-Nonaprenyl diphosphate; all-trans-Octaprenyl diphosphate; all-trans-Heptaprenyl diphosphate; Protein C-terminal S-farnesyl-L-cysteine; di-trans,poly-cis-Undecaprenyl diphosphate; Protein C-terminal S-farnesyl-L-cysteine methyl ester; Phytyl diphosphate; ditrans,polycis-Polyprenyl diphosphate; Polyprenol; 2-C-Methyl-D-erythritol 4-phosphate; 4-(Cytidine 5'-diphospho)-2-C-methyl-D-erythritol; 2-Phospho-4-(cytidine 5'-diphospho)-2-C-methyl-D-erythritol; 1-Deoxy-D-xylulose 5-phosphate; 2-C-Methyl-D-erythritol 2,4-cyclodiphosphate; 1-Hydroxy-2-methyl-2-butenyl 4-diphosphate; Isoprene; 2-cis,6-trans-Farnesyl diphosphate; all-trans-Decaprenyl diphosphate; trans,octacis-Decaprenyl diphosphate; Farnesylcysteine; 2-cis,6-cis-Farnesyl diphosphate; tritrans,heptacis-Undecaprenyl diphosphate; trans,polycis-Polyprenyl diphosphate; S-Farnesyl protein; trans,trans-Farnesyl phosphate; Isopentenyl phosphate; (R)-Mevalonate 3-phosphate; (R)-Mevalonate 3,5-bisphosphate; trans-Anhydromevalonate 5-phosphate

Related pathways
* Glycolysis / Gluconeogenesis; Ubiquinone and other terpenoid-quinone biosynthesis; Cysteine and methionine metabolism
